UMP biosynthesis via de novo pathway in Treponema saccharophilum DSM 2985

Class: Pyrimidine metabolism. Proteins placed by automatic annotation (unreviewed entries).

Sub-pathway: (S)-dihydroorotate from bicarbonate
Step 1 of 3: carbamoyl-phosphate synthase (glutamine-hydrolyzing) (EC 6.3.5.5); glutaminase (EC 3.5.1.2). Genes: carA (TresaDRAFT_2047, H7ELC6)
  hydrogencarbonate + L-glutamine + 2 ATP + H2O = carbamoyl phosphate + L-glutamate + 2 ADP + phosphate + 2 H(+) [RHEA:18633]
  L-glutamine + H2O = L-glutamate + NH4(+) [RHEA:15889]
Step 1 of 3: carbamoyl-phosphate synthase (glutamine-hydrolyzing) (EC 6.3.5.5); carbamoyl-phosphate synthase (ammonia) (EC 6.3.4.16). Genes: TresaDRAFT_0521 (H7EPM6), dapF (TresaDRAFT_0524, H7EPM9)
  hydrogencarbonate + L-glutamine + 2 ATP + H2O = carbamoyl phosphate + L-glutamate + 2 ADP + phosphate + 2 H(+) [RHEA:18633]
  hydrogencarbonate + NH4(+) + 2 ATP = carbamoyl phosphate + 2 ADP + phosphate + 2 H(+) [RHEA:18029]
Step 2 of 3: aspartate carbamoyltransferase (EC 2.1.3.2). Genes: TresaDRAFT_2381 (H7EIS5)
  carbamoyl phosphate + L-aspartate = N-carbamoyl-L-aspartate + phosphate + H(+) [RHEA:20013]

Sub-pathway: UMP from orotate
Step 1 of 2: orotate phosphoribosyltransferase (EC 2.4.2.10). Genes: pyrE (TresaDRAFT_1783, H7EKE3)
  orotidine 5'-phosphate + diphosphate = orotate + 5-phospho-alpha-D-ribose 1-diphosphate [RHEA:10380]
Step 2 of 2: orotidine-5'-phosphate decarboxylase (EC 4.1.1.23). Genes: pyrF (TresaDRAFT_2392, H7EIT6)
  orotidine 5'-phosphate + H(+) = UMP + CO2 [RHEA:11596]

Not placed at a step:
Member. Genes: pyrD (TresaDRAFT_2391, H7EIT5)
  (S)-dihydroorotate + A = orotate + AH2 [RHEA:18073]
